Histidine metabolism - Daktulosphaira vitifoliae (grape phylloxera)
KEGG pathway dvt00340
Organism: Daktulosphaira vitifoliae (grape phylloxera) (Eukaryotes > Animals > Insects > other Insecta)
Projected from a reference pathway through KEGG orthologs, so not all of it need apply to this organism.
Class: Metabolism > Amino acid metabolism

Reactions:
  Imidazole-4-acetaldehyde => Imidazole-4-acetate. Imidazole-4-acetaldehyde + NAD+ + H2O <=> Imidazole-4-acetate + NADH + H+ (R04065, EC 1.2.1.3). Catalysed by aldehyde dehydrogenase (NAD+): 126901475, 126901476, 126901478, Aldh (126903228); aldehyde dehydrogenase family 7 member A1: Aldh7A1 (126898787).
  Carnosine => L-Histidine. Carnosine + H2O <=> beta-Alanine + L-Histidine (R01166, EC 3.4.13.18). Catalysed by cytosolic nonspecific dipeptidase: Cndp2 (126906814).
  L-Histidine => Histamine. L-Histidine <=> Histamine + CO2 (R01167, EC 4.1.1.22). Catalysed by histidine decarboxylase: Hdc (126899199).
  Methylimidazole acetaldehyde => Methylimidazoleacetic acid. Methylimidazole acetaldehyde + NAD+ + H2O <=> Methylimidazoleacetic acid + NADH + H+ (R04996, EC 1.2.1.5). Catalysed by aldehyde dehydrogenase (NAD(P)+): Aldh-III (126906265).
  Carnosine => beta-Alanyl-N(pi)-methyl-L-histidine. S-Adenosyl-L-methionine + Carnosine <=> S-Adenosyl-L-homocysteine + beta-Alanyl-N(pi)-methyl-L-histidine (R02144, EC 2.1.1.22). Catalysed by carnosine N-methyltransferase: 126896580.

Compounds on the reference map, across all species:
L-Glutamate; 2-Oxoglutarate; L-Aspartate; 5-Phospho-alpha-D-ribose 1-diphosphate; L-Histidine; Carnosine; Histamine; N-Formimino-L-glutamate; Urocanate; L-Histidinol; N-Formyl-L-aspartate; N-Formyl-L-glutamate; L-Histidinol phosphate; N(pi)-Methyl-L-histidine; beta-Alanyl-N(pi)-methyl-L-histidine; 3-(Imidazol-4-yl)-2-oxopropyl phosphate; L-Histidinal; 1-(5-Phospho-D-ribosyl)-ATP; Phosphoribosyl-AMP; Imidazole-4-acetate; Imidazol-5-yl-pyruvate; N-Formimino-L-aspartate; 4-Imidazolone-5-propanoate; 1-(5-Phosphoribosyl)imidazole-4-acetate; D-erythro-1-(Imidazol-4-yl)glycerol 3-phosphate; 1-(5'-Phosphoribosyl)-5-amino-4-imidazolecarboxamide; 5-(5-Phospho-D-ribosylaminoformimino)-1-(5-phosphoribosyl)-imidazole-4-carboxamide; N-(5'-Phospho-D-1'-ribulosylformimino)-5-amino-1-(5''-phospho-D-ribosyl)-4-imidazolecarboxamide; N-Methylhistamine; Imidazole-4-acetaldehyde; (1-Ribosylimidazole)-4-acetate; 4-Imidazolone-5-acetate; 4-(beta-Acetylaminoethyl)imidazole; Hydantoin-5-propionate; Imidazole lactate; Ergothioneine; Thiourocanic acid; 4-Oxoglutaramate; Hercynine; Methylimidazole acetaldehyde; Methylimidazoleacetic acid; N-Carbamyl-L-glutamate; Isoglutamine; Formylisoglutamine; Dihydrourocanate; S-(Hercyn-2-yl)-L-cysteine S-oxide; gamma-L-Glutamyl-S-(hercyn-2-yl)-L-cysteine S-oxide

Related pathways:
  Pentose phosphate pathway; Purine metabolism; Alanine, aspartate and glutamate metabolism
